Chorismate biosynthesis in Deinococcus xianganensis

Class: Metabolic intermediate biosynthesis. Proteins placed by automatic annotation (unreviewed entries).

Sub-pathway: chorismate from D-erythrose 4-phosphate and phosphoenolpyruvate
Step 1 of 7: 3-deoxy-7-phosphoheptulonate synthase (EC 2.5.1.54). Genes: GLX28_02870 (A0A6I4Y8B7)
  D-erythrose 4-phosphate + phosphoenolpyruvate + H2O = 7-phospho-2-dehydro-3-deoxy-D-arabino-heptonate + phosphate [RHEA:14717]
Step 2 of 7: 3-dehydroquinate synthase (EC 4.2.3.4). Genes: aroB (GLX28_06845, A0A6I4YHE0)
  7-phospho-2-dehydro-3-deoxy-D-arabino-heptonate = 3-dehydroquinate + phosphate [RHEA:21968]
Step 3 of 7: 3-dehydroquinate dehydratase (EC 4.2.1.10). Genes: aroQ (GLX28_06850, A0A6I4YD07)
  3-dehydroquinate = 3-dehydroshikimate + H2O [RHEA:21096]
Step 5 of 7: shikimate kinase (EC 2.7.1.71). Genes: aroK (GLX28_06840, A0A6I4YFZ8)
  shikimate + ATP = 3-phosphoshikimate + ADP + H(+) [RHEA:13121]
Step 6 of 7: 3-phosphoshikimate 1-carboxyvinyltransferase (EC 2.5.1.19). Genes: aroA (GLX28_18225, A0A6I4YM14)
  3-phosphoshikimate + phosphoenolpyruvate = 5-O-(1-carboxyvinyl)-3-phosphoshikimate + phosphate [RHEA:21256]
Step 7 of 7: chorismate synthase (EC 4.2.3.5). Genes: aroC (GLX28_06835, A0A6I4YAG1)
  5-O-(1-carboxyvinyl)-3-phosphoshikimate = chorismate + phosphate [RHEA:21020]
